Adenosylcobalamin biosynthesis in Prosthecomicrobium pneumaticum

Class: Cofactor biosynthesis. Proteins placed by automatic annotation (unreviewed entries).

Sub-pathway: adenosylcobalamin from cob(II)yrinate a,c-diamide
Step 2 of 7: corrinoid adenosyltransferase (EC 2.5.1.17). Genes: GGQ63_002697 (A0A7W9FMV7), GGQ63_003658 (A0A7W9FPN2)
  2 cob(II)alamin + reduced [electron-transfer flavoprotein] + 2 ATP = 2 adenosylcob(III)alamin + 2 triphosphate + oxidized [electron-transfer flavoprotein] + 3 H(+) [RHEA:28671]
  2 cob(II)yrinate a,c diamide + reduced [electron-transfer flavoprotein] + 2 ATP = 2 adenosylcob(III)yrinate a,c-diamide + 2 triphosphate + oxidized [electron-transfer flavoprotein] + 3 H(+) [RHEA:11528]
Step 5 of 7: adenosylcobinamide-phosphate guanylyltransferase (EC 2.7.7.62); adenosylcobinamide kinase (EC 2.7.1.156). Genes: GGQ63_003661 (A0A7W9FPN6)
  adenosylcob(III)inamide phosphate + GTP + H(+) = adenosylcob(III)inamide-GDP + diphosphate [RHEA:22712]
  adenosylcob(III)inamide + ATP = adenosylcob(III)inamide phosphate + ADP + H(+) [RHEA:15769]
  adenosylcob(III)inamide + GTP = adenosylcob(III)inamide phosphate + GDP + H(+) [RHEA:15765]
Step 7 of 7: adenosylcobinamide-GDP ribazoletransferase (EC 2.7.8.26). Genes: cobS (GGQ63_003704, A0A7W9FPZ1)
  alpha-ribazole 5'-phosphate + adenosylcob(III)inamide-GDP = adenosylcob(III)alamin 5'-phosphate + GMP + H(+) [RHEA:23560]
  alpha-ribazole + adenosylcob(III)inamide-GDP = adenosylcob(III)alamin + GMP + H(+) [RHEA:16049]

Not placed at a step:
Member: threonine-phosphate decarboxylase (EC 4.1.1.81). Genes: GGQ63_003649 (A0A7W9FPT3)
  O-phospho-L-threonine + H(+) = (R)-1-aminopropan-2-yl phosphate + CO2 [RHEA:11492]
Other members. Genes: cobQ (GGQ63_003656, A0A7W9L3H4), cobD (GGQ63_003655, A0A7W9L3H8)
